Menaquinone biosynthesis in Marinobacter antarcticus

Class: Quinol/quinone metabolism. Proteins placed by automatic annotation (unreviewed entries).

Sub-pathway: menaquinol from 1,4-dihydroxy-2-naphthoate
Step 2 of 2: demethylmenaquinone methyltransferase (EC 2.1.1.163); 2-methoxy-6-polyprenyl-1,4-benzoquinol methylase (EC 2.1.1.201). Genes: ubiE (SAMN05216369_1055, A0A1M6QQD2)
  a 2-demethylmenaquinol + S-adenosyl-L-methionine = a menaquinol + S-adenosyl-L-homocysteine + H(+) [RHEA:42640]
  a 2-methoxy-6-(all-trans-polyprenyl)benzene-1,4-diol + S-adenosyl-L-methionine = a 5-methoxy-2-methyl-3-(all-trans-polyprenyl)benzene-1,4-diol + S-adenosyl-L-homocysteine + H(+) [RHEA:28286]

Not placed at a step:
Member: 1,4-dihydroxy-2-naphthoyl-CoA synthase (EC 4.1.3.36). Genes: menB (SAMN05216369_2725, A0A1M6UBM2)
  2-succinylbenzoyl-CoA + H(+) = 1,4-dihydroxy-2-naphthoyl-CoA + H2O [RHEA:26562]
Other members. Genes: SAMN05216369_0723 (A0A1M6Q6L1)
